A KEGG organism pathway
Organism: Desulfovibrio falkowii (Prokaryotes > Bacteria > Thermodesulfobacteriota > Desulfovibrio)
Derived from the reference map by orthology, which does not show that the pathway is active here.
Only part of this genome's gene assignments is listed here.

Reaction sequence 1 (genes listed for only part of it)
1. D-Glyceraldehyde 3-phosphate + Pyruvate <=> 1-Deoxy-D-xylulose 5-phosphate. Reaction R05636.
2. 1-Deoxy-D-xylulose 5-phosphate => 2-C-Methyl-D-erythritol 4-phosphate. 2-C-Methyl-D-erythritol 4-phosphate + NADP+ <=> 1-Deoxy-D-xylulose 5-phosphate + NADPH + H+ (R05688, EC 1.1.1.267). Catalysed by 1-deoxy-D-xylulose-5-phosphate reductoisomerase: dxr (ACF3NB_08510).
3. 2-C-Methyl-D-erythritol 4-phosphate => 4-(Cytidine 5'-diphospho)-2-C-methyl-D-erythritol. 2-C-Methyl-D-erythritol 4-phosphate + CTP <=> 4-(Cytidine 5'-diphospho)-2-C-methyl-D-erythritol + Diphosphate (R05633, EC 2.7.7.60). Catalysed by 2-C-methyl-D-erythritol 4-phosphate cytidylyltransferase / 2-C-methyl-D-erythritol 2,4-cyclodiphosphate synthase: ispD (ACF3NB_04295).
4. 4-(Cytidine 5'-diphospho)-2-C-methyl-D-erythritol => 2-Phospho-4-(cytidine 5'-diphospho)-2-C-methyl-D-erythritol. Reaction R05634.
5. 2-Phospho-4-(cytidine 5'-diphospho)-2-C-methyl-D-erythritol => 2-C-Methyl-D-erythritol 2,4-cyclodiphosphate. 2-Phospho-4-(cytidine 5'-diphospho)-2-C-methyl-D-erythritol <=> 2-C-Methyl-D-erythritol 2,4-cyclodiphosphate + CMP (R05637, EC 4.6.1.12). Catalysed by 2-C-methyl-D-erythritol 4-phosphate cytidylyltransferase / 2-C-methyl-D-erythritol 2,4-cyclodiphosphate synthase: ispD.
6. 2-C-Methyl-D-erythritol 2,4-cyclodiphosphate => 1-Hydroxy-2-methyl-2-butenyl 4-diphosphate. 2-C-Methyl-D-erythritol 2,4-cyclodiphosphate + 2 Reduced ferredoxin <=> 1-Hydroxy-2-methyl-2-butenyl 4-diphosphate + H2O + 2 Oxidized ferredoxin (R08689, EC 1.17.7.1). Catalysed by (E)-4-hydroxy-3-methylbut-2-enyl-diphosphate synthase: ispG (ACF3NB_06060). Alternatively: 1-Hydroxy-2-methyl-2-butenyl 4-diphosphate + H2O + Oxidized flavodoxin <=> 2-C-Methyl-D-erythritol 2,4-cyclodiphosphate + Reduced flavodoxin (R10859, EC 1.17.7.3). Catalysed by (E)-4-hydroxy-3-methylbut-2-enyl-diphosphate synthase: ispG.
7. 1-Hydroxy-2-methyl-2-butenyl 4-diphosphate => Isopentenyl diphosphate. Reaction R05884.
8. Isopentenyl diphosphate <=> Dimethylallyl diphosphate. Reaction R01123.

The pathway described above: Terpenoid backbone biosynthesis - Desulfovibrio falkowii
KEGG pathway dfk00900
Class: Metabolism > Metabolism of terpenoids and polyketides
